Clusters of the STRING functional association network
Organism: Phocaeicola massiliensis B84634 = Timone 84634 = DSM 17679 = JCM 13223
Each line gives the genes, then the name.

EOA55241.1, EOA55242.1, EOA55243.1, EOA55244.1, EOA55245.1 -> SinI-like, DNA-binding domain, and AAA domain
EOA57732.1, EOA56232.1, xerC-2, EOA52134.1, EOA52135.1, EOA52136.1, EOA52055.1 -> Core-binding (CB) domain, and Arm, DNA-binding domain
EOA56555.1, EOA56274.1, EOA56276.1, EOA56278.1, EOA56284.1, EOA56285.1, EOA56286.1, EOA56287.1, EOA56288.1, EOA56289.1, EOA56290.1, EOA56291.1, EOA56292.1, EOA56293.1, EOA56294.1, EOA56295.1, EOA56296.1, EOA56297.1, EOA56298.1, EOA56299.1, EOA56300.1, EOA56301.1, EOA56302.1, EOA56303.1, EOA56306.1, EOA55239.1, EOA55240.1, EOA55248.1, EOA52833.1, EOA52834.1, EOA52835.1, EOA52836.1, EOA52837.1, EOA52838.1, EOA52839.1, EOA52840.1, EOA52841.1, EOA52842.1, EOA52843.1, EOA52844.1, EOA52845.1, EOA52846.1, EOA52847.1, EOA52848.1, EOA52849.1, EOA52851.1, EOA52872.1, EOA52876.1, EOA52878.1, EOA52879.1, EOA52897.1, EOA52898.1, EOA52907.1, EOA52410.1 -> Mostly uncharacterized, incl. Mismatch repair, and Domain of unknown function DUF5045
EOA56555.1, EOA56274.1, EOA56276.1, EOA56278.1, EOA56284.1, EOA56285.1, EOA56287.1, EOA56288.1, EOA56290.1, EOA56291.1, EOA56295.1, EOA56297.1, EOA56301.1, EOA56302.1, EOA56306.1, EOA55239.1, EOA55240.1, EOA55248.1, EOA52833.1, EOA52834.1, EOA52835.1, EOA52836.1, EOA52837.1, EOA52838.1, EOA52839.1, EOA52840.1, EOA52841.1, EOA52842.1, EOA52843.1, EOA52844.1, EOA52845.1, EOA52846.1, EOA52847.1, EOA52848.1, EOA52849.1, EOA52851.1, EOA52872.1, EOA52876.1, EOA52878.1, EOA52879.1, EOA52897.1, EOA52898.1, EOA52907.1, EOA52410.1 -> Mostly uncharacterized, incl. Mismatch repair, and YWFCY domain
EOA56555.1, EOA56274.1, EOA56276.1, EOA56278.1, EOA56284.1, EOA56285.1, EOA56287.1, EOA56288.1, EOA56290.1, EOA56291.1, EOA56295.1, EOA56297.1, EOA56301.1, EOA56302.1, EOA56306.1, EOA55239.1, EOA55240.1, EOA55248.1, EOA52872.1, EOA52876.1, EOA52878.1, EOA52879.1, EOA52897.1, EOA52898.1, EOA52907.1, EOA52410.1 -> Mostly uncharacterized, incl. Single-stranded DNA binding, and MutS domain I
EOA56555.1, EOA56274.1, EOA56276.1, EOA56278.1, EOA56284.1, EOA56285.1, EOA56287.1, EOA56288.1, EOA56290.1, EOA56291.1, EOA56295.1, EOA56297.1, EOA56301.1, EOA56302.1, EOA56306.1 -> Mixed, incl. Phage integrase SAM-like domain, and Domain of unknown function (DUF4134)
EOA56284.1, EOA56285.1, EOA56287.1, EOA56288.1, EOA56290.1, EOA56291.1, EOA56295.1, EOA56297.1, EOA56301.1, EOA56302.1 -> Mixed, incl. Domain of unknown function (DUF4134), and Type IV secretion-system coupling protein DNA-binding domain
EOA56288.1, EOA56290.1, EOA56291.1, EOA56295.1, EOA56297.1 -> Mixed, incl. Domain of unknown function (DUF4134), and Conjugative transposon, TraM
EOA55239.1, EOA55240.1, EOA55248.1, EOA52872.1, EOA52876.1, EOA52878.1, EOA52879.1, EOA52897.1, EOA52898.1, EOA52907.1 -> Mixed, incl. Single-stranded DNA-binding protein, and Plasmid recombination enzyme
EOA52872.1, EOA52876.1, EOA52878.1, EOA52879.1, EOA52907.1 -> Mixed, incl. Bacterial PH domain, and Single-stranded DNA-binding protein
EOA52833.1, EOA52834.1, EOA52835.1, EOA52836.1, EOA52837.1, EOA52838.1, EOA52839.1, EOA52840.1, EOA52841.1, EOA52842.1, EOA52843.1, EOA52844.1, EOA52845.1, EOA52846.1, EOA52847.1, EOA52848.1, EOA52849.1, EOA52851.1 -> Mostly uncharacterized, incl. DNA alkylation, and Domain of unknown function DUF5045
EOA52834.1, EOA52836.1, EOA52840.1, EOA52841.1, EOA52842.1, EOA52843.1, EOA52844.1, EOA52845.1, EOA52846.1, EOA52847.1, EOA52848.1, EOA52849.1, EOA52851.1 -> Mixed, incl. DNA alkylation, and YWFCY domain
EOA52836.1, EOA52840.1, EOA52842.1, EOA52845.1, EOA52847.1, EOA52851.1 -> Mixed, incl. YWFCY domain, and TraG, P-loop domain
EOA52841.1, EOA52843.1, EOA52844.1, EOA52846.1, EOA52848.1, EOA52849.1 -> Mixed, incl. Restriction/modification DNA-methyltransferase, and Site-specific DNA-methyltransferase (adenine-specific) activity
EOA56286.1, EOA56289.1, EOA56292.1, EOA56293.1, EOA56294.1, EOA56296.1 -> Domain of unknown function DUF5045, and Signal
EOA52867.1, EOA52868.1, EOA52869.1, EOA52870.1, EOA52871.1, EOA52873.1, EOA52874.1, EOA52875.1, EOA52877.1, EOA52880.1, EOA52881.1, EOA52882.1 -> Mostly uncharacterized, incl. Protein of unknown function DUF3945, and Toprim-like
EOA52870.1, EOA52871.1, EOA52873.1, EOA52874.1, EOA52875.1 -> Mixed, incl. Toprim-like
EOA56268.1, EOA56269.1, EOA56270.1, EOA56271.1, EOA56272.1, EOA56273.1, EOA56275.1, EOA56277.1, EOA56279.1, EOA56280.1, EOA56281.1, EOA56282.1, EOA56283.1 -> Mostly uncharacterized, incl. Histone H1-like Hc1, and Methylated-DNA--protein-cysteine methyltransferase
EOA56268.1, EOA56269.1, EOA56270.1, EOA56271.1, EOA56272.1, EOA56273.1, EOA56275.1, EOA56277.1 -> Mixed, incl. Histone H1-like Hc1, and Protein of unknown function DUF3945
EOA56279.1, EOA56280.1, EOA56281.1, EOA56282.1, EOA56283.1 -> Mixed, incl. Methylated-DNA--protein-cysteine methyltransferase, and Phosphotyrosine protein phosphatase I
EOA58756.1, gpmA, pfkA, EOA58416.1, EOA57990.1, EOA57991.1, EOA58060.1, EOA58077.1, nagB, EOA58079.1, pgi, EOA57809.1, EOA56766.1, zwf, pgl, EOA56320.1, EOA56321.1, EOA56322.1, EOA56323.1, EOA56324.1, uxaC, uxuA, tal, EOA55752.1, EOA55753.1, EOA55555.1, fbp, EOA54984.1, eno, EOA55074.1, murQ, EOA55076.1, EOA54720.1, EOA54727.1, pgk, EOA54792.1, tpiA, EOA53851.1, gpmI, EOA53275.1, EOA53089.1, EOA53096.1, EOA52761.1, pfkA-2, pfkA-3, gpmA-2, EOA52964.1, EOA52419.1, EOA52433.1, EOA52464.1, EOA52465.1, EOA52467.1, uxuA-2 -> Mixed, incl. Pentose phosphate pathway, and Glycolytic process
EOA55204.1, EOA55205.1, EOA55206.1, EOA55207.1, EOA55208.1, EOA55209.1, EOA55210.1, EOA55211.1, EOA55213.1, EOA55214.1, EOA55215.1, EOA55216.1, EOA55217.1, EOA55218.1, EOA55219.1, EOA55220.1, EOA55221.1, EOA55222.1, EOA55223.1, EOA55224.1, EOA55225.1, EOA55226.1, EOA55227.1, EOA55228.1, EOA55229.1, EOA55230.1, EOA55073.1 -> Mixed, incl. Peptidase family M23, and Radical SAM
EOA55215.1, EOA55216.1, EOA55217.1, EOA55218.1, EOA55219.1, EOA55220.1, EOA55221.1, EOA55222.1, EOA55223.1, EOA55224.1, EOA55225.1, EOA55226.1, EOA55227.1 -> Mixed, incl. Peptidase family M23, and Bacterial PH domain
EOA55217.1, EOA55218.1, EOA55219.1, EOA55220.1, EOA55221.1 -> Mixed, incl. Bacterial PH domain, and Topoisomerases, DnaG-type primases, OLD family nucleases and RecR proteins
EOA58756.1, gpmA, pfkA, EOA58416.1, EOA57990.1, EOA57991.1, EOA58060.1, EOA58077.1, nagB, EOA58079.1, pgi, EOA57809.1, EOA56766.1, zwf, pgl, EOA56320.1, EOA56321.1, EOA56322.1, EOA56323.1, EOA56324.1, tal, EOA55555.1, fbp, EOA54984.1, eno, EOA55074.1, murQ, EOA55076.1, EOA54720.1, EOA54727.1, pgk, EOA54792.1, tpiA, EOA53851.1, gpmI, EOA53275.1, EOA53089.1, EOA53096.1, pfkA-2, pfkA-3, gpmA-2, EOA52964.1, EOA52419.1, EOA52433.1 -> Pentose phosphate pathway, and Glycolytic process
EOA58756.1, gpmA, pfkA, EOA58416.1, EOA57990.1, EOA57991.1, pgi, EOA57809.1, EOA56766.1, zwf, pgl, EOA56320.1, EOA56321.1, EOA56322.1, EOA56323.1, EOA56324.1, tal, EOA55555.1, fbp, EOA54984.1, eno, EOA54720.1, pgk, EOA54792.1, tpiA, gpmI, EOA53275.1, EOA53089.1, EOA53096.1, pfkA-2, pfkA-3, gpmA-2, EOA52964.1, EOA52419.1, EOA52433.1 -> Glycolytic process, and Pentose phosphate pathway
EOA55223.1, EOA55224.1, EOA55225.1, EOA55226.1, EOA55227.1 -> Peptidase family M23, and MutS domain I
EOA55204.1, EOA55205.1, EOA55206.1, EOA55207.1, EOA55208.1, EOA55209.1, EOA55210.1, EOA55211.1, EOA55213.1, EOA55214.1, EOA55073.1 -> Mixed, incl. Radical SAM, and NodB homology domain
EOA55204.1, EOA55205.1, EOA55206.1, EOA55207.1, EOA55208.1 -> Mixed, incl. NodB homology domain, and S-adenosyl-L-methionine binding
EOA58756.1, gpmA, pfkA, EOA58416.1, EOA57990.1, EOA57991.1, pgi, EOA57809.1, tal, EOA55555.1, fbp, EOA54984.1, eno, EOA54720.1, pgk, EOA54792.1, tpiA, gpmI, EOA53275.1, EOA53096.1, pfkA-2, pfkA-3, gpmA-2, EOA52964.1, EOA52419.1, EOA52433.1 -> Glycolytic process, and Pentose phosphate pathway
EOA58756.1, gpmA, pfkA, EOA57991.1, pgi, EOA57809.1, tal, EOA55555.1, fbp, eno, pgk, EOA54792.1, tpiA, gpmI, EOA53275.1, EOA53096.1, pfkA-2, pfkA-3, gpmA-2, EOA52964.1, EOA52433.1 -> Glycolytic process, and NADPH regeneration
EOA56259.1, EOA56261.1, EOA56262.1, EOA56263.1, EOA56264.1 -> Mixed, incl. PcfJ-like protein, and PcfK-like protein
EOA58756.1, gpmA, EOA57991.1, EOA57809.1, tal, EOA55555.1, eno, pgk, EOA54792.1, tpiA, gpmI, EOA53275.1, gpmA-2, EOA52964.1, EOA52433.1 -> Glycolytic process
EOA53871.1, EOA53872.1, EOA53873.1, EOA53874.1, EOA53875.1, EOA53633.1 -> Mixed, incl. Protein of unknown function (DUF3408), and NlpE N-terminal domain
EOA58625.1, EOA58662.1, EOA58663.1, EOA58699.1, EOA58700.1, EOA57597.1, EOA57598.1, EOA56986.1, EOA56987.1, EOA56992.1, EOA56993.1, EOA56764.1, EOA55101.1, EOA54560.1, EOA54562.1, EOA54563.1, EOA54661.1, EOA54662.1, EOA54663.1, EOA54664.1, EOA54665.1, EOA54666.1, EOA54772.1, EOA54464.1, EOA54465.1, EOA54071.1, EOA54072.1, EOA53861.1, EOA53862.1, EOA53602.1, EOA53581.1, EOA53085.1, EOA53086.1, EOA53161.1, EOA52686.1, EOA52694.1, EOA52695.1, EOA52887.1, EOA52888.1, EOA52889.1, EOA52890.1, EOA52891.1, EOA52892.1, EOA52893.1, EOA52894.1, EOA52895.1, EOA52896.1, EOA52370.1, EOA52371.1, EOA52372.1, EOA52451.1, EOA52452.1, EOA52453.1, EOA52454.1, EOA52050.1 -> Mixed, incl. Porin activity, and Protein insertion into membrane
EOA58662.1, EOA58663.1, EOA58699.1, EOA58700.1, EOA56987.1, EOA56764.1, EOA54560.1, EOA54562.1, EOA54563.1, EOA54661.1, EOA54662.1, EOA54663.1, EOA54664.1, EOA54665.1, EOA54666.1, EOA54464.1, EOA54465.1, EOA53861.1, EOA53862.1, EOA53602.1, EOA53161.1, EOA52686.1, EOA52694.1, EOA52695.1, EOA52370.1, EOA52371.1, EOA52372.1, EOA52050.1 -> Mixed, incl. Porin activity, and Fimbrium subunit FimB/Mfa2/Mfa3
EOA58662.1, EOA58663.1, EOA58699.1, EOA58700.1, EOA56987.1, EOA56764.1, EOA54661.1, EOA54662.1, EOA54663.1, EOA54664.1, EOA54665.1, EOA54666.1, EOA54464.1, EOA54465.1, EOA53861.1, EOA53862.1, EOA53602.1, EOA53161.1, EOA52686.1, EOA52694.1, EOA52695.1, EOA52050.1 -> Mixed, incl. Domain of unknown function DUF3868, and Protein of unknown function DUF3575
EOA58662.1, EOA58663.1, EOA56764.1, EOA54661.1, EOA54662.1, EOA54663.1, EOA54664.1, EOA54665.1, EOA54666.1, EOA53161.1, EOA52686.1, EOA52694.1, EOA52695.1, EOA52050.1 -> Mixed, incl. Domain of unknown function DUF3868, and Protein of unknown function DUF3575
EOA58662.1, EOA58663.1, EOA56764.1, EOA53161.1, EOA52686.1, EOA52694.1, EOA52695.1, EOA52050.1 -> Mixed, incl. ATPase domain, and Domain of unknown function DUF4114
EOA57991.1, tal, EOA55555.1, eno, pgk, tpiA, gpmI, EOA53275.1 -> Glycolytic process, and Pentose shunt
